Organism: Paracrocinitomix mangrovi GM2-3-6-6, genome GCF_019740355.2 (Bacteroidota); 10 of 18 orthologous groups of one pathway present.

- Pgi, Glucose-6-phosphate isomerase (COG0166; EC 5.3.1.9): K6119_RS12690 (WP_221832242.1, 327 aa)
  alpha-D-glucose 6-phosphate = beta-D-fructose 6-phosphate
- PfkA, 6-phosphofructokinase, ATP- or PPi-dependent (COG0205; EC 2.7.1.11;EC 2.7.1.90): K6119_RS05890 (WP_221836562.1, 338 aa)
  beta-D-fructose 6-phosphate + ATP = beta-D-fructose 1,6-bisphosphate + ADP + H(+); beta-D-fructose 6-phosphate + diphosphate = beta-D-fructose 1,6-bisphosphate + phosphate + H(+)
- RbsK, 6-phosphofructokinase, ribokinase family (COG0524; EC 2.7.1.11): K6119_RS13095 (WP_221832388.1, 308 aa)
  beta-D-fructose 6-phosphate + ATP = beta-D-fructose 1,6-bisphosphate + ADP + H(+)
- FbaB, Fructose bisphosphate aldolase, class IA (COG1830; EC 4.1.2.13): K6119_RS18840 (WP_221834727.1, 356 aa)
  beta-D-fructose 1,6-bisphosphate = D-glyceraldehyde 3-phosphate + dihydroxyacetone phosphate
- TpiA, Triosephosphate isomerase (COG0149; EC 5.3.1.1): K6119_RS17835 (WP_221834923.1, 252 aa)
  D-glyceraldehyde 3-phosphate = dihydroxyacetone phosphate
- GapA, Glyceraldehyde-3-phosphate dehydrogenase (COG0057; EC 1.2.1.12): K6119_RS02525 (WP_221833929.1, 483 aa), K6119_RS02975 (WP_221833814.1, 330 aa), K6119_RS10330 (WP_221838790.1, 335 aa)
  D-glyceraldehyde 3-phosphate + phosphate + NAD(+) = (2R)-3-phospho-glyceroyl phosphate + NADH + H(+)
- Pgk, 3-phosphoglycerate kinase (COG0126; EC 2.7.2.3): K6119_RS06805 (WP_221837180.1, 398 aa)
  (2R)-3-phosphoglycerate + ATP = (2R)-3-phospho-glyceroyl phosphate + ADP
- GpmI, Phosphoglycerate mutase, BPG-independent (COG0696; EC 5.4.2.12): K6119_RS08395 (WP_221838154.1, 505 aa)
  (2R)-2-phosphoglycerate = (2R)-3-phosphoglycerate
- Eno, Enolase (COG0148; EC 4.2.1.11): K6119_RS06385 (WP_221836900.1, 425 aa)
  (2R)-2-phosphoglycerate = phosphoenolpyruvate + H2O
- PykF, Pyruvate kinase (COG0469; EC 2.7.1.40): K6119_RS14095 (WP_221832711.1, 471 aa)
  pyruvate + ATP = phosphoenolpyruvate + ADP + H(+)
Not found in this genome: Glk (COG0837), Hxk (COG5026), OxdD (COG2140), Pfk2 (COG4809), Fba (COG0191), Fba1 (COG3588), GpmA (COG0588), ApgM (COG3635)

Pathway or system: Glycolysis.
